Ribosome - Pseudalgibacter alginicilyticus
KEGG pathway ahz03010
Organism: Pseudalgibacter alginicilyticus (Prokaryotes > Bacteria > Bacteroidota > Pseudalgibacter)
Genes are placed on KEGG's reference pathway by orthology. The organism may not use every step.
Class: Genetic Information Processing > Translation

Genes
  APS56_13560: 16S ribosomal RNA [K01977]
  APS56_16645: 16S ribosomal RNA [K01977]
  APS56_13575: 23S ribosomal RNA [K01980]
  APS56_16660: 23S ribosomal RNA [K01980]
  APS56_13580: 5S ribosomal RNA [K01985]
  APS56_16665: 5S ribosomal RNA [K01985]
  APS56_01645: 30S ribosomal protein S1 [K02945]
  APS56_08180: 30S ribosomal protein S2 [K02967]
  APS56_13975: 30S ribosomal protein S3 [K02982]
  APS56_14065: 30S ribosomal protein S4 [K02986]
  APS56_14030: 30S ribosomal protein S5 [K02988]
  APS56_03865: 30S ribosomal protein S6 [K02990]
  APS56_13930: 30S ribosomal protein S7 [K02992]
  APS56_14015: 30S ribosomal protein S8 [K02994]
  APS56_08185: 30S ribosomal protein S9 [K02996]
  APS56_13940: 30S ribosomal protein S10 [K02946]
  APS56_14060: 30S ribosomal protein S11 [K02948]
  APS56_13925: 30S ribosomal protein S12 [K02950]
  APS56_14055: 30S ribosomal protein S13 [K02952]
  APS56_14010: 30S ribosomal protein S14 [K02954]
  APS56_14305: 30S ribosomal protein S15 [K02956]
  rpsP (APS56_12545): 30S ribosomal protein S16 [K02959]
  APS56_13990: 30S ribosomal protein S17 [K02961]
  APS56_03860: 30S ribosomal protein S18 [K02963]
  APS56_13965: 30S ribosomal protein S19 [K02965]
  APS56_15510: 30S ribosomal protein S20 [K02968]
  APS56_05605: 30S ribosomal protein S21 [K02970]
  APS56_13190: 30S ribosomal protein S21 [K02970]
  APS56_05545: 50S ribosomal protein L1 [K02863]
  rplB (APS56_13960): 50S ribosomal protein L2 [K02886]
  APS56_13945: 50S ribosomal protein L3 [K02906]
  APS56_13950: 50S ribosomal protein L4 [K02926]
  APS56_14005: 50S ribosomal protein L5 [K02931]
  APS56_14020: 50S ribosomal protein L6 [K02933]
  APS56_03855: 50S ribosomal protein L9 [K02939]
  APS56_05540: 50S ribosomal protein L10 [K02864]
  APS56_05550: 50S ribosomal protein L11 [K02867]
  APS56_05535: 50S ribosomal protein L7/L12 [K02935]
  APS56_08190: 50S ribosomal protein L13 [K02871]
  APS56_13995: 50S ribosomal protein L14 [K02874]
  APS56_14040: 50S ribosomal protein L15 [K02876]
  APS56_13980: 50S ribosomal protein L16 [K02878]
  APS56_14075: 50S ribosomal protein L17 [K02879]
  APS56_14025: 50S ribosomal protein L18 [K02881]
  APS56_00075: 50S ribosomal protein L19 [K02884]
  APS56_16625: 50S ribosomal protein L20 [K02887]
  APS56_11910: 50S ribosomal protein L21 [K02888]
  APS56_13970: 50S ribosomal protein L22 [K02890]
  APS56_13955: 50S ribosomal protein L23 [K02892]
  APS56_14000: 50S ribosomal protein L24 [K02895]
  APS56_09610: 50S ribosomal protein L25 [K02897]
  APS56_11915: 50S ribosomal protein L27 [K02899]
  APS56_16555: 50S ribosomal protein L28 [K02902]
  APS56_13985: 50S ribosomal protein L29 [K02904]
  APS56_14035: 50S ribosomal protein L30 [K02907]
  APS56_15215: 50S ribosomal protein L31 [K02909]
  APS56_11180: 50S ribosomal protein L32 [K02911]
  APS56_16560: 50S ribosomal protein L33 [K02913]
  APS56_15265: 50S ribosomal protein L34 [K02914]
  APS56_16630: 50S ribosomal protein L35 [K02916]
